7,8-dihydroneopterin triphosphate biosynthesis in Tenderia electrophaga (SeqCode)

Class: Cofactor biosynthesis. Proteins placed by automatic annotation (unreviewed entries).

Sub-pathway: 7,8-dihydroneopterin triphosphate from GTP
Step 1 of 1: GTP cyclohydrolase I (EC 3.5.4.16). Genes: folE2 (Tel_01225, A0A0S2T9S8)
  GTP + H2O = 7,8-dihydroneopterin 3'-triphosphate + formate + H(+) [RHEA:17473]
